A KEGG organism pathway
Organism: Georgenia sp. TF02-10 (Prokaryotes > Bacteria > Actinomycetota > Georgenia)
Derived from the reference map by orthology, which does not show that the pathway is active here.
Only part of this genome's gene assignments is listed here.

Reactions
* D-glycero-beta-D-manno-Heptose 7-phosphate => D-glycero-beta-D-manno-Heptose 1,7-bisphosphate. ATP + D-glycero-beta-D-manno-Heptose 7-phosphate <=> ADP + D-glycero-beta-D-manno-Heptose 1,7-bisphosphate (R05646, EC 2.7.1.167). Catalysed by D-beta-D-heptose 7-phosphate kinase / D-beta-D-heptose 1-phosphate adenosyltransferase: rfaE2 (MF406_01010).
* D-glycero-beta-D-manno-Heptose 1-phosphate => ADP-D-glycero-beta-D-manno-heptose. ATP + D-glycero-beta-D-manno-Heptose 1-phosphate <=> Diphosphate + ADP-D-glycero-beta-D-manno-heptose (R05644, EC 2.7.7.70). Catalysed by D-beta-D-heptose 7-phosphate kinase / D-beta-D-heptose 1-phosphate adenosyltransferase: rfaE2.
* D-Glucose 1-phosphate => dTDP-glucose. dTTP + D-Glucose 1-phosphate <=> Diphosphate + dTDP-glucose (R02328, EC 2.7.7.24). Catalysed by glucose-1-phosphate thymidylyltransferase: rfbA (MF406_05885).
* dTDP-4-dehydro-beta-L-rhamnose => dTDP-L-rhamnose. dTDP-L-rhamnose + NADP+ <=> dTDP-4-dehydro-beta-L-rhamnose + NADPH + H+ (R02777, EC 1.1.1.133). Catalysed by dTDP-4-dehydrorhamnose reductase: rfbD (MF406_05860).
* UDP-N-acetyl-alpha-D-glucosamine <=> UDP-N-acetyl-D-mannosamine (R00420, EC 5.1.3.14). Catalysed by UDP-N-acetylglucosamine 2-epimerase (non-hydrolysing): wecB (MF406_05730).
* N-Acetyl-alpha-D-glucosamine 1-phosphate => UDP-N-acetyl-alpha-D-glucosamine. UTP + N-Acetyl-alpha-D-glucosamine 1-phosphate <=> Diphosphate + UDP-N-acetyl-alpha-D-glucosamine (R00416, EC 2.7.7.23). Catalysed by bifunctional UDP-N-acetylglucosamine pyrophosphorylase / glucosamine-1-phosphate N-acetyltransferase: glmU (MF406_04720).

The pathway described above: O-Antigen nucleotide sugar biosynthesis - Georgenia sp. TF02-10
KEGG pathway gew00541
Class: Metabolism > Glycan biosynthesis and metabolism
